KBase model GCF_001042715.1: Reactions with no subsystem (part 2 of 2)
Organism: Andreesenella acetica
216 reactions and 182 genes.

104. 4-methyl-trans-hex-2-enoyl-ACP:NAD+ oxidoreductase (A-specific) (rxn05433_c0), EC 1.3.1.0
   NADH + H+ + 4-methyl-trans-hex-2-enoyl-ACP -> NAD + 4-methyl-hexanoyl-ACP  (cytosol)

105. 4-methyl-hexanoyl-ACP:malonyl-[acyl-carrier-protein] C-acyltransferase (decarboxylating) (rxn05363_c0), EC 2.3.1.0
   Malonyl-acyl-carrierprotein- + 4-methyl-hexanoyl-ACP -> CO2 + ACP + 6-methyl-3-oxo-octanoyl-ACP  (cytosol)
   Genes: CACET_RS10075 and CACET_RS10100

106. 6-methyl-3-oxo-octanoyl-ACP:NADP+ oxidoreductase (rxn05364_c0), EC 1.1.1.0
   NADPH + H+ + 6-methyl-3-oxo-octanoyl-ACP <-> NADP + 6-methyl-3-hydroxy-octanoyl-ACP  (cytosol)
   Genes: CACET_RS02105 and CACET_RS10085

107. 6-methyl-3-hydroxy-octanoyl-ACP hydro-lyase (rxn05365_c0), EC 4.2.1.0
   6-methyl-3-hydroxy-octanoyl-ACP -> H2O + 6-methyl-trans-oct-2-enoyl-ACP  (cytosol)

108. 6-methyl-trans-oct-2-enoyl-ACP:NAD+ oxidoreductase (A-specific) (rxn05434_c0), EC 1.3.1.0
   NADH + H+ + 6-methyl-trans-oct-2-enoyl-ACP -> NAD + 6-methyl-octanoyl-ACP  (cytosol)

109. 6-methyl-octanoyl-ACP:malonyl-[acyl-carrier-protein] C-acyltransferase (decarboxylating) (rxn05367_c0), EC 2.3.1.0
   Malonyl-acyl-carrierprotein- + 6-methyl-octanoyl-ACP -> CO2 + ACP + 8-methyl-3-oxo-decanoyl-ACP  (cytosol)
   Genes: CACET_RS10075 and CACET_RS10100

110. 8-methyl-3-oxo-decanoyl-ACP:NADP+ oxidoreductase (rxn05368_c0), EC 1.1.1.0
   NADPH + H+ + 8-methyl-3-oxo-decanoyl-ACP <-> NADP + 8-methyl-3-hydroxy-decanoyl-ACP  (cytosol)
   Genes: CACET_RS02105 and CACET_RS10085

111. 8-methyl-3-hydroxy-decanoyl-ACP hydro-lyase (rxn05369_c0), EC 4.2.1.0
   8-methyl-3-hydroxy-decanoyl-ACP -> H2O + 8-methyl-trans-dec-2-enoyl-ACP  (cytosol)

112. 8-methyl-trans-dec-2-enoyl-ACP:NAD+ oxidoreductase (A-specific) (rxn05435_c0), EC 1.3.1.0
   NADH + H+ + 8-methyl-trans-dec-2-enoyl-ACP -> NAD + 8-methyl-decanoyl-ACP  (cytosol)

113. 8-methyl-decanoyl-ACP:malonyl-[acyl-carrier-protein] C-acyltransferase (decarboxylating) (rxn05371_c0), EC 2.3.1.0
   Malonyl-acyl-carrierprotein- + 8-methyl-decanoyl-ACP -> CO2 + ACP + 10-methyl-3-oxo-dodecanoyl-ACP  (cytosol)
   Genes: CACET_RS10075 and CACET_RS10100

114. 10-methyl-3-oxo-dodecanoyl-ACP:NADP+ oxidoreductase (rxn05372_c0), EC 1.1.1.0
   NADPH + H+ + 10-methyl-3-oxo-dodecanoyl-ACP <-> NADP + 10-methyl-3-hydroxy-dodecanoyl-ACP  (cytosol)
   Genes: CACET_RS02105 and CACET_RS10085

115. 10-methyl-3-hydroxy-dodecanoyl-ACP hydro-lyase (rxn05373_c0), EC 4.2.1.0
   10-methyl-3-hydroxy-dodecanoyl-ACP -> H2O + 10-methyl-trans-dodec-2-enoyl-ACP  (cytosol)

116. 10-methyl-trans-dodec-2-enoyl-ACP:NAD+ oxidoreductase (A-specific) (rxn05436_c0), EC 1.3.1.0
   NADH + H+ + 10-methyl-trans-dodec-2-enoyl-ACP -> NAD + 10-methyl-dodecanoyl-ACP  (cytosol)

117. 10-methyl-dodecanoyl-ACP:malonyl-[acyl-carrier-protein] C-acyltransferase (decarboxylating) (rxn05375_c0), EC 2.3.1.0
   Malonyl-acyl-carrierprotein- + 10-methyl-dodecanoyl-ACP -> CO2 + ACP + 12-methyl-3-oxo-tetra-decanoyl-ACP  (cytosol)
   Genes: CACET_RS10075 and CACET_RS10100

118. 12-methyl-3-oxo-tetra-decanoyl-ACP:NADP+ oxidoreductase (rxn05376_c0), EC 1.1.1.0
   NADPH + H+ + 12-methyl-3-oxo-tetra-decanoyl-ACP <-> NADP + 12-methyl-3-hydroxy-tetra-decanoyl-ACP  (cytosol)
   Genes: CACET_RS02105 and CACET_RS10085

119. 12-methyl-3-hydroxy-tetra-decanoyl-ACP hydro-lyase (rxn05377_c0), EC 4.2.1.0
   12-methyl-3-hydroxy-tetra-decanoyl-ACP -> H2O + 12-methyl-trans-tetra-dec-2-enoyl-ACP  (cytosol)

120. 12-methyl-trans-tetra-dec-2-enoyl-ACP:NAD+ oxidoreductase (A-specific) (rxn05437_c0), EC 1.3.1.0
   NADH + H+ + 12-methyl-trans-tetra-dec-2-enoyl-ACP -> NAD + 12-methyl-tetra-decanoyl-ACP  (cytosol)

121. 12-methyl-tetra-decanoyl-ACP:malonyl-[acyl-carrier-protein] C-acyltransferase (decarboxylating) (rxn05379_c0), EC 2.3.1.0
   Malonyl-acyl-carrierprotein- + 12-methyl-tetra-decanoyl-ACP -> CO2 + ACP + 14-methyl-3-oxo-hexa-decanoyl-ACP  (cytosol)
   Genes: CACET_RS10075 and CACET_RS10100

122. 14-methyl-3-oxo-hexa-decanoyl-ACP:NADP+ oxidoreductase (rxn05380_c0), EC 1.1.1.0
   NADPH + H+ + 14-methyl-3-oxo-hexa-decanoyl-ACP <-> NADP + 14-methyl-3-hydroxy-hexa-decanoyl-ACP  (cytosol)
   Genes: CACET_RS02105 and CACET_RS10085

123. 14-methyl-3-hydroxy-hexa-decanoyl-ACP hydro-lyase (rxn05381_c0), EC 4.2.1.0
   14-methyl-3-hydroxy-hexa-decanoyl-ACP -> H2O + 14-methyl-trans-hexa-dec-2-enoyl-ACP  (cytosol)

124. 14-methyl-trans-hexa-dec-2-enoyl-ACP:NAD+ oxidoreductase (A-specific) (rxn05438_c0), EC 1.3.1.0
   NADH + H+ + 14-methyl-trans-hexa-dec-2-enoyl-ACP -> NAD + 14-methyl-hexa-decanoyl-ACP  (cytosol)

125. DNA replication (rxn13783_c0)
   -> DNA replication  (cytosol)
   Genes: CACET_RS19150 and CACET_RS10060 and CACET_RS10245 and CACET_RS09285 and CACET_RS11150 and CACET_RS00030 and CACET_RS03950 and CACET_RS02230 and CACET_RS15760 and CACET_RS09280 and CACET_RS09180 and CACET_RS11580 and CACET_RS00555 and CACET_RS09175 and CACET_RS00355 and CACET_RS09990 and CACET_RS00010 and CACET_RS00005 and CACET_RS02225 and CACET_RS00150 and CACET_RS00035

126. aminopeptidase (rxn12637_c0), EC 3.4.13.18
   H2O + gly-asp-L <-> Glycine + L-Aspartate  (cytosol)
   Genes: CACET_RS17525 or CACET_RS08965

127. Gly-Phe aminopeptidase (rxn12846_c0), EC 3.4.11.2
   H2O + Gly-Phe <-> Glycine + L-Phenylalanine  (cytosol)
   Genes: CACET_RS17525 or CACET_RS08965

128. aminopeptidase (rxn12641_c0), EC 3.4.13.18
   H2O + L-alanylglycine <-> Glycine + L-Alanine  (cytosol)
   Genes: CACET_RS17525 or CACET_RS08965

129. Gly-Try aminopeptidase (rxn12847_c0), EC 3.4.11.2
   H2O + Gly-Tyr <-> Glycine + L-Tyrosine  (cytosol)
   Genes: CACET_RS17525 or CACET_RS08965

130. aminopeptidase (rxn12646_c0), EC 3.4.13.18
   H2O + Gly-Gln <-> Glycine + L-Glutamine  (cytosol)
   Genes: CACET_RS17525 or CACET_RS08965

131. Gly-Cys aminopeptidase (rxn12844_c0), EC 3.4.11.2
   H2O + Gly-Cys <-> Glycine + L-Cysteine  (cytosol)
   Genes: CACET_RS17525 or CACET_RS08965

132. methionyl aminopeptidase (rxn12634_c0)
   H2O + gly-glu-L <-> L-Glutamate + Glycine  (cytosol)
   Genes: CACET_RS17525 or CACET_RS08965

133. 10-Formyltetrahydrofolate:L-glutamate ligase (ADP-forming) (rxn01210_c0), EC 6.3.2.12, 6.3.2.17
   ATP + L-Glutamate + 10-Formyltetrahydrofolate -> ADP + Phosphate + H+ + 10-Formyl-THF-L-glutamate  (cytosol)
   Genes: CACET_RS03840
   KEGG R01654

134. methionyl aminopeptidase (rxn12640_c0)
   H2O + ala-L-glu-L <-> L-Glutamate + L-Alanine  (cytosol)
   Genes: CACET_RS17525 or CACET_RS08965

135. 4-Hydroxy-L-glutamate:2-oxoglutarate aminotransferase (rxn02339_c0), EC 2.6.1.23
   2-Oxoglutarate + 4-Hydroxy-L-glutamate <-> L-Glutamate + 4-Hydroxy-2-oxoglutarate  (cytosol)
   Genes: CACET_RS16915 and CACET_RS09485 and CACET_RS04480 and CACET_RS12780 and CACET_RS05650 and CACET_RS02710 and CACET_RS09585 and CACET_RS15020 and CACET_RS15015 and CACET_RS06245
   KEGG R03266

136. methionyl aminopeptidase (rxn12644_c0)
   H2O + ala-L-Thr-L <-> L-Alanine + L-Threonine  (cytosol)
   Genes: CACET_RS17525 or CACET_RS08965

137. aminopeptidase (rxn12639_c0), EC 3.4.13.18
   H2O + Ala-Gln <-> L-Alanine + L-Glutamine  (cytosol)
   Genes: CACET_RS17525 or CACET_RS08965

138. aminopeptidase (rxn12633_c0), EC 3.4.13.18
   H2O + ala-L-asp-L <-> L-Alanine + L-Aspartate  (cytosol)
   Genes: CACET_RS17525 or CACET_RS08965

139. aminopeptidase (rxn12642_c0), EC 3.4.13.18
   H2O + Ala-His <-> L-Alanine + L-Histidine  (cytosol)
   Genes: CACET_RS17525 or CACET_RS08965

140. methionyl aminopeptidase (rxn12636_c0)
   H2O + H+ + met-L-ala-L <-> L-Alanine + L-Methionine  (cytosol)
   Genes: CACET_RS17525 or CACET_RS08965

141. aminopeptidase (rxn12635_c0), EC 3.4.13.18
   H2O + Gly-Met <-> Glycine + L-Methionine  (cytosol)
   Genes: CACET_RS17525 or CACET_RS08965

142. Gly-Leu aminopeptidase (rxn12845_c0), EC 3.4.11.2
   H2O + Gly-Leu <-> Glycine + L-Leucine  (cytosol)
   Genes: CACET_RS17525 or CACET_RS08965

143. methionyl aminopeptidase (rxn12645_c0)
   H2O + gly-asn-L <-> Glycine + L-Asparagine  (cytosol)
   Genes: CACET_RS17525 or CACET_RS08965

144. 4-methyl-pentanoyl-ACP:malonyl-[acyl-carrier-protein] C-acyltransferase (decarboxylating) (rxn05413_c0), EC 2.3.1.0
   Malonyl-acyl-carrierprotein- + 4-methyl-pentanoyl-ACP -> CO2 + ACP + 6-methyl-3-oxo-heptanoyl-ACP  (cytosol)
   Genes: CACET_RS10075 and CACET_RS10100

145. 6-methyl-3-oxo-heptanoyl-ACP:NADP+ oxidoreductase (rxn05414_c0), EC 1.1.1.0
   NADPH + H+ + 6-methyl-3-oxo-heptanoyl-ACP <-> NADP + 6-methyl-3-hydroxy-heptanoyl-ACP  (cytosol)
   Genes: CACET_RS02105 and CACET_RS10085

146. NAD kinase (dTTP) (rxn10060_c0), EC 2.7.1.23
   NAD + TTP <-> NADP + H+ + dTDP  (cytosol)
   Genes: CACET_RS06950

147. palmitoyl-lipoteichoic acid synthesis (n=24), linked, N-acetylglucosamine substituted (rxn10307_c0), EC 2.7.8.-
   24 UDP-N-acetylglucosamine + Palmitoyllipoteichoic acid (n=24), linked, unsubstituted <-> 24 UDP + Palmitoyllipoteichoic acid (n=24), linked, N-acetyl-D-glucosamine  (cytosol)
   Genes: CACET_RS09115 and CACET_RS01030

148. methionyl aminopeptidase (rxn12638_c0)
   H2O + gly-pro-L -> Glycine + L-Proline  (cytosol)
   Genes: CACET_RS17525 or CACET_RS08965

149. 6-methyl-heptanoyl-ACP:malonyl-[acyl-carrier-protein] C-acyltransferase (decarboxylating) (rxn05417_c0), EC 2.3.1.0
   Malonyl-acyl-carrierprotein- + 6-methyl-heptanoyl-ACP -> CO2 + ACP + 8-methyl-3-oxo-nonanoyl-ACP  (cytosol)
   Genes: CACET_RS10075 and CACET_RS10100

150. 8-methyl-3-oxo-nonanoyl-ACP:NADP+ oxidoreductase (rxn05418_c0), EC 1.1.1.0
   NADPH + H+ + 8-methyl-3-oxo-nonanoyl-ACP <-> NADP + 8-methyl-3-hydroxy-nonanoyl-ACP  (cytosol)
   Genes: CACET_RS02105 and CACET_RS10085

151. anteisopentadecanoyl-lipoteichoic acid synthesis (n=24), linked, N-acetylglucosamine substituted (rxn10314_c0), EC 2.7.8.-
   24 UDP-N-acetylglucosamine + Anteisopentadecanoyllipoteichoic acid (n=24), linked, unsubstituted <-> 24 UDP + Anteisopentadecanoyllipoteichoic acid (n=24), linked, N-acetyl-D-glucosamine  (cytosol)
   Genes: CACET_RS01030 and CACET_RS09115

152. NCAIR synthetase and NCAIR mutase (rxn05229_c0)
   ATP + H2CO3 + AIR -> ADP + Phosphate + H+ + 5'-Phosphoribosyl-4-carboxy-5-aminoimidazole  (cytosol)
   Genes: CACET_RS01805 and CACET_RS01810

153. 4-amino-5-hydroxymethyl-2-methylpyrimidine synthetase (rxn09997_c0)
   H2O + AIR <-> 0.5 O2 + Phosphate + H+ + Glycolaldehyde + Toxopyrimidine  (cytosol)
   Genes: CACET_RS09370 and CACET_RS09375 and CACET_RS18370

154. Acetyl-CoA:carbon-dioxide ligase (ADP-forming) (rxn06673_c0), EC 6.4.1.2
   Acetyl-CoA + Carboxybiotin-carboxyl-carrier protein -> Malonyl-CoA + Holo-[carboxylase]  (cytosol)
   Genes: CACET_RS11010 and CACET_RS11015 and CACET_RS17920
   KEGG R04386

155. guanylate kinase (GMP:dATP) (rxn09562_c0)
   H+ + dATP + GMP <-> GDP + dADP  (cytosol)
   Genes: CACET_RS10260

156. RNA transcription (rxn13784_c0)
   -> RNA transcription  (cytosol)
   Genes: CACET_RS10070 and CACET_RS09710 and CACET_RS19040 and CACET_RS17670 and CACET_RS17490 and CACET_RS10025 and CACET_RS19035 and CACET_RS06155 and CACET_RS19240 and CACET_RS17675 and CACET_RS11145

157. aminopeptidase (rxn12643_c0), EC 3.4.13.18
   H2O + Ala-Leu -> L-Alanine + L-Leucine  (cytosol)
   Genes: CACET_RS17525 or CACET_RS08965

158. Protein biosynthesis (rxn13782_c0)
   -> Protein biosynthesis  (cytosol)
   Genes: CACET_RS03835 and CACET_RS17685 and CACET_RS04925 and CACET_RS00405 and CACET_RS02745 and CACET_RS11815 and CACET_RS17485 and CACET_RS17630 and CACET_RS10040 and CACET_RS17640 and CACET_RS17575 and CACET_RS17605 and CACET_RS09670 and CACET_RS19245 and CACET_RS17555 and CACET_RS04955 and CACET_RS10115 and CACET_RS17610 and CACET_RS17620 and CACET_RS17655 and CACET_RS17750 and CACET_RS08075 and CACET_RS08730 and CACET_RS08490 and CACET_RS17930 and CACET_RS17870 and CACET_RS17600 and CACET_RS11810 and CACET_RS02980 and CACET_RS17660 and CACET_RS17460 and CACET_RS04950 and CACET_RS11820 and CACET_RS17455 and CACET_RS17565 and CACET_RS17570 and CACET_RS17710 and CACET_RS17585 and CACET_RS17625 and CACET_RS04930 and CACET_RS05200 and CACET_RS08135 and CACET_RS17540 and CACET_RS17550 and CACET_RS04970 and CACET_RS17595 and CACET_RS04910 and CACET_RS10020 and CACET_RS17510 and CACET_RS09775 and CACET_RS00105 and CACET_RS17495 and CACET_RS17760 and CACET_RS17590 and CACET_RS17680 and CACET_RS11575 and CACET_RS17615 and CACET_RS17545 and CACET_RS10235 and CACET_RS10170 and CACET_RS17500 and CACET_RS19105 and CACET_RS11505 and CACET_RS02555 and CACET_RS00950 and CACET_RS00145 and CACET_RS08085 and CACET_RS17635 and CACET_RS17690 and CACET_RS17560 and CACET_RS00155 and CACET_RS17580 and CACET_RS17505 and CACET_RS09575 and CACET_RS11805

159. 12-methyl-tridecanoyl-ACP:malonyl-[acyl-carrier-protein] C-acyltransferase (decarboxylating) (rxn05429_c0), EC 2.3.1.0
   Malonyl-acyl-carrierprotein- + 12-methyl-tridecanoyl-ACP -> CO2 + ACP + 14-methyl-3-oxo-pentadecanoyl-ACP  (cytosol)
   Genes: CACET_RS10075 and CACET_RS10100

160. 14-methyl-3-oxo-pentadecanoyl-ACP:NADP+ oxidoreductase (rxn05430_c0), EC 1.1.1.0
   NADPH + H+ + 14-methyl-3-oxo-pentadecanoyl-ACP <-> NADP + 14-methyl-3-hydroxy-pentadecanoyl-ACP  (cytosol)
   Genes: CACET_RS02105 and CACET_RS10085

161. teichuronic acid (n=45), unlinked, GalNAc-GlcA repeated (rxn09996_c0)
   45 UDPglucuronate + 45 UDP-N-acetyl-D-galactosamine <-> 45 UDP + 45 UMP + teichuronic acid (GlcA + GalNac, 45 repeating unit)  (cytosol)
   Genes: CACET_RS08670

162. citrate oxaloacetate-lyase (forming acetate from the pro-S carboxymethyl group of citrate) (rxn00265_c0), EC 4.1.3.6
   Citrate <-> Acetate + Oxaloacetate  (cytosol)
   Genes: CACET_RS16725 or CACET_RS16720 or CACET_RS16730
   KEGG R00362

163. 2-Acetolactate methylmutase (rxn02187_c0), EC 5.4.99.3
   ALCTT <-> 2-Oxo-3-hydroxyisovalerate  (cytosol)
   Genes: CACET_RS04850
   KEGG R03052

164. 3-Oxooctodecanoyl-ACP:malonyl-[acyl-carrier-protein] C-acyltransferase (decarboxylating) (rxn05460_c0), EC 2.3.1.0
   hexadecanoyl-acp + Malonyl-acyl-carrierprotein- -> CO2 + ACP + 3-Oxooctodecanoyl-ACP  (cytosol)
   Genes: CACET_RS10075 and CACET_RS10100

165. 3-Hydroxyoctodecanoyl-ACP:NADP+ oxidoreductase (rxn05461_c0), EC 1.1.1.0
   NADPH + H+ + 3-Oxooctodecanoyl-ACP <-> NADP + 3-Hydroxyoctodecanoyl-ACP  (cytosol)
   Genes: CACET_RS02105 and CACET_RS10085

166. isopentadecanoyl-lipoteichoic acid synthesis (n=24), linked, N-acetylglucosamine substituted (rxn10313_c0), EC 2.7.8.-
   24 UDP-N-acetylglucosamine + Isopentadecanoyllipoteichoic acid (n=24), linked, unsubstituted <-> 24 UDP + Isopentadecanoyllipoteichoic acid (n=24), linked, N-acetyl-D-glucosamine  (cytosol)
   Genes: CACET_RS09115 and CACET_RS01030

167. rxn04132 (rxn04132_c0)
   H2O + 5-Hydroxyisourate -> CO2 + H+ + (R)-Allantoin  (cytosol)
   KEGG R06063

168. D-glucose aldose-ketose-isomerase (rxn00223_c0), EC 5.3.1.5
   D-Glucose <-> D-Fructose  (cytosol)
   Genes: CACET_RS18910
   KEGG R00307

169. D-mannose-6-phosphate aldose-ketose-isomerase (rxn00559_c0), EC 5.3.1.8
   D-mannose-6-phosphate <-> D-fructose-6-phosphate  (cytosol)
   Genes: CACET_RS11075
   KEGG R00772

170. D-glucose-6-phosphate aldose-ketose-isomerase (rxn00558_c0), EC 5.3.1.9
   D-glucose-6-phosphate <-> D-fructose-6-phosphate  (cytosol)
   Genes: CACET_RS03710
   KEGG R00771

171. glycerol-3-phosphate: acyl-coa acyltransferase (16:0) (rxn10202_c0), EC 2.3.1.15
   H+ + Glycerol-3-phosphate + Palmitoyl-CoA -> CoA + 1-hexadecanoyl-sn-glycerol 3-phosphate  (cytosol)
   Genes: CACET_RS10545

172. palmitoyl-1-acylglycerol-3-phosphate O-acyltransferase (rxn10211_c0), EC 2.3.1.51
   Palmitoyl-CoA + 1-hexadecanoyl-sn-glycerol 3-phosphate -> CoA + 1,2-dihexadecanoyl-sn-glycerol 3-phosphate  (cytosol)
   Genes: CACET_RS04420 and CACET_RS11210

173. Dihydrolipoamide:NAD+ oxidoreductase (rxn01241_c0), EC 1.8.1.4
   NAD + Dihydrolipoamide <-> NADH + H+ + Lipoamide  (cytosol)
   Genes: CACET_RS05050 or CACET_RS02475
   KEGG R01698

174. isohexadecanoyl-lipoteichoic acid synthesis (n=24), linked, N-acetylglucosamine substituted (rxn10315_c0), EC 2.7.8.-
   24 UDP-N-acetylglucosamine + Isohexadecanoyllipoteichoic acid (n=24), linked, unsubstituted <-> 24 UDP + Isohexadecanoyllipoteichoic acid (n=24), linked, N-acetyl-D-glucosamine  (cytosol)
   Genes: CACET_RS09115 and CACET_RS01030

175. 1,4-alpha-glucan-branching enzyme (rxn05740_c0)
   Phosphate + Glycogen <-> Glucose-1-phosphate + glycogen(n-1)  (cytosol)
   Genes: CACET_RS16450

176. rxn04133 (rxn04133_c0)
   H2O + 5-Hydroxyisourate -> CO2 + H+ + Allantoin  (cytosol)
   KEGG R06064

177. 8-methyl-nonanoyl-ACP:malonyl-[acyl-carrier-protein] C-acyltransferase (decarboxylating) (rxn05421_c0), EC 2.3.1.0
   Malonyl-acyl-carrierprotein- + 8-methyl-nonanoyl-ACP -> CO2 + ACP + 10-methyl-3-oxo-undecanoyl-ACP  (cytosol)
   Genes: CACET_RS10075 and CACET_RS10100

178. 10-methyl-3-oxo-undecanoyl-ACP:NADP+ oxidoreductase (rxn05422_c0), EC 1.1.1.0
   NADPH + H+ + 10-methyl-3-oxo-undecanoyl-ACP <-> NADP + 10-methyl-3-hydroxy-undecanoyl-ACP  (cytosol)
   Genes: CACET_RS02105 and CACET_RS10085

179. hydrogen peroxide reductase (thioredoxin) (rxn09296_c0), EC 1.11.1.-
   H2O2 + trdrd -> 2 H2O + trdox  (cytosol)
   Genes: CACET_RS16840 and CACET_RS06030 and CACET_RS17850 and CACET_RS03570

180. myristoyl-lipoteichoic acid synthesis (n=24), linked, N-acetylglucosamine substituted (rxn10308_c0), EC 2.7.8.-
   24 UDP-N-acetylglucosamine + Myristoyllipoteichoic acid (n=24), linked, unsubstituted <-> 24 UDP + Myristoyllipoteichoic acid (n=24), linked, N-acetyl-D-glucosamine  (cytosol)
   Genes: CACET_RS09115 and CACET_RS01030

181. Cystathionine L-homocysteine-lyase (deaminating) (rxn00950_c0), EC 4.4.1.8
   H2O + Cystathionine -> NH3 + Pyruvate + Homocysteine  (cytosol)
   Genes: CACET_RS12065
   KEGG R01285

182. pyruvate ferredoxin oxidoreductase (rxn05938_c0), EC 1.2.7.1
   CO2 + Acetyl-CoA + H+ + Reducedferredoxin <-> CoA + Pyruvate + Oxidizedferredoxin  (cytosol)
   Genes: (CACET_RS02715 and CACET_RS12410) or (CACET_RS12405 and CACET_RS02730) or (CACET_RS02725 and CACET_RS12400) or CACET_RS02720 or (CACET_RS18305 and CACET_RS04990)

183. 2-Acetolactate pyruvate-lyase (carboxylating) (rxn02185_c0), EC 2.2.1.6
   TPP + ALCTT <-> Pyruvate + 2-Hydroxyethyl-ThPP  (cytosol)
   Genes: CACET_RS04880 and CACET_RS11835 and CACET_RS04845 and CACET_RS11830
   KEGG R03050

184. (S)-2-Aceto-2-hydroxybutanoate pyruvate-lyase (carboxylating) (rxn03194_c0), EC 2.2.1.6
   2-Oxobutyrate + 2-Hydroxyethyl-ThPP <-> TPP + 2-Aceto-2-hydroxybutanoate  (cytosol)
   Genes: CACET_RS04845 and CACET_RS11835 and CACET_RS11830 and CACET_RS04880
   KEGG R04673

185. sulphite reductase (rxn05902_c0), EC 1.8.7.1
   3 H2O + H2S + 3 Oxidizedferredoxin <-> 6 H+ + Sulfite + 3 Reducedferredoxin  (cytosol)
   Genes: CACET_RS06545

186. isotetradecanoyl-lipoteichoic acid synthesis (n=24), linked, N-acetylglucosamine substituted (rxn10312_c0), EC 2.7.8.-
   24 UDP-N-acetylglucosamine + Isotetradecanoyllipoteichoic acid (n=24), linked, unsubstituted <-> 24 UDP + Isotetradecanoyllipoteichoic acid (n=24), linked, N-acetyl-D-glucosamine  (cytosol)
   Genes: CACET_RS01030 and CACET_RS09115

187. 10-methyl-undecanoyl-ACP:malonyl-[acyl-carrier-protein] C-acyltransferase (decarboxylating) (rxn05425_c0), EC 2.3.1.0
   Malonyl-acyl-carrierprotein- + 10-methyl-undecanoyl-ACP -> CO2 + ACP + 12-methyl-3-oxo-tridecanoyl-ACP  (cytosol)
   Genes: CACET_RS10075 and CACET_RS10100

188. 12-methyl-3-oxo-tridecanoyl-ACP:NADP+ oxidoreductase (rxn05426_c0), EC 1.1.1.0
   NADPH + H+ + 12-methyl-3-oxo-tridecanoyl-ACP <-> NADP + 12-methyl-3-hydroxy-tridecanoyl-ACP  (cytosol)
   Genes: CACET_RS02105 and CACET_RS10085

189. stearoyl-UDP-glucosyltransferase (monoglucosyl) (rxn10282_c0)
   UDP-glucose + 1,2-Diacyl-sn-glycerol dioctadecanoyl -> UDP + Monoglucosyl-1,2 distearoylglycerol  (cytosol)

190. stearoyl-UDP-glucosyltransferase (diglucosyl) (rxn10273_c0)
   UDP-glucose + Monoglucosyl-1,2 distearoylglycerol -> UDP + Diglucosyl-1,2 distearoylglycerol  (cytosol)

191. stearoyl-lipoteichoic acid synthesis (n=24), linked, unsubstituted (rxn10291_c0), EC 2.7.8.12
   24 CDPglycerol + Diglucosyl-1,2 distearoylglycerol -> 24 CMP + 24 H+ + Stearoyllipoteichoic acid (n=24), linked, unsubstituted  (cytosol)

192. stearoyl-lipoteichoic acid synthesis (n=24), linked, N-acetylglucosamine substituted (rxn10309_c0), EC 2.7.8.-
   24 UDP-N-acetylglucosamine + Stearoyllipoteichoic acid (n=24), linked, unsubstituted <-> 24 UDP + Stearoyllipoteichoic acid (n=24), linked, N-acetyl-D-glucosamine  (cytosol)
   Genes: CACET_RS09115 and CACET_RS01030

193. stearoyl-lipoteichoic acid synthesis (n=24), linked, glucose substituted (rxn10300_c0), EC 2.4.1.52
   24 UDP-glucose + Stearoyllipoteichoic acid (n=24), linked, unsubstituted -> 24 UDP + Stearoyllipoteichoic acid (n=24), linked, glucose substituted  (cytosol)

194. stearoyl-lipoteichoic acid synthesis (n=24), unlinked, D-alanine substituted (rxn10318_c0)
   24 ATP + 24 D-Alanine + Stearoyllipoteichoic acid (n=24), linked, unsubstituted -> 24 PPi + 24 AMP + 48 H+ + Stearoyllipoteichoic acid (n=24), linked, D-alanine substituted  (cytosol)

195. isoheptadecanoyl-UDP-glucosyltransferase (monoglucosyl) (rxn10283_c0)
   UDP-glucose + 1,2-Diisoheptadecanoyl-sn-glycerol -> UDP + Monoglucosyl-1,2 diisoheptadecanoylglycerol  (cytosol)

196. isoheptadecanoyl-UDP-glucosyltransferase (diglucosyl) (rxn10274_c0)
   UDP-glucose + Monoglucosyl-1,2 diisoheptadecanoylglycerol -> UDP + Diglucosyl-1,2 diisoheptadecanoylglycerol  (cytosol)

197. isoheptadecanoyl-lipoteichoic acid synthesis (n=24), linked, unsubstituted (rxn10292_c0), EC 2.7.8.12
   24 CDPglycerol + Diglucosyl-1,2 diisoheptadecanoylglycerol -> 24 CMP + 24 H+ + Isoheptadecanoyllipoteichoic acid (n=24), linked, unsubstituted  (cytosol)

198. isoheptadecanoyl-lipoteichoic acid synthesis (n=24), linked, N-acetylglucosamine substituted (rxn10310_c0), EC 2.7.8.-
   24 UDP-N-acetylglucosamine + Isoheptadecanoyllipoteichoic acid (n=24), linked, unsubstituted <-> 24 UDP + Isoheptadecanoyllipoteichoic acid (n=24), linked, N-acetyl-D-glucosamine  (cytosol)
   Genes: CACET_RS09115 and CACET_RS01030

199. isoheptadecanoyl-lipoteichoic acid synthesis (n=24), linked, glucose substituted (rxn10301_c0), EC 2.4.1.52
   24 UDP-glucose + Isoheptadecanoyllipoteichoic acid (n=24), linked, unsubstituted -> 24 UDP + Isoheptadecanoyllipoteichoic acid (n=24), linked, glucose substituted  (cytosol)

200. isoheptadecanoyl-lipoteichoic acid synthesis (n=24), unlinked, D-alanine substituted (rxn10319_c0)
   24 ATP + 24 D-Alanine + Isoheptadecanoyllipoteichoic acid (n=24), linked, unsubstituted -> 24 PPi + 24 AMP + 48 H+ + Isoheptadecanoyllipoteichoic acid (n=24), linked, D-alanine substituted  (cytosol)

201. 2-octaprenyl-6-methoxyphenol hydroxylase (rxn12224_c0)
   O2 + 2-Octaprenyl-6-methoxyphenol -> H2O + 2-Octaprenyl-6-methoxy-1,4-benzoquinone  (cytosol)

202. Adenosine 3',5'-bisphosphate 3'-phosphohydrolase (rxn00137_c0), EC 3.1.3.7
   H2O + Adenosine 3-5-bisphosphate -> Phosphate + AMP  (cytosol)
   KEGG R00188

203. menaquinone biosynthesis protein-related (rxn04675_c0), EC 2.5.1.64, 4.1.1.71, 4.1.3.-
   2-Oxoglutarate + H+ + Isochorismate -> CO2 + Pyruvate + SHCHC  (cytosol)

204. TECA4S (rxn10197_c0)
   H2O + 30 UDP-glucose + 30 UDP-N-acetyl-D-galactosamine -> 30 UDP + 30 H+ + 30 UMP + tcam  (cytosol)

205. CDP-glycerol:poly(glycerophosphate) glycerophosphotransferase (rxn10192_c0), EC 2.7.8.12
   45 CDPglycerol + N-Acetyl-beta-D-mannosaminyl-1,4-N-acetyl-D- glucosaminyldiphosphoundecaprenol -> 45 CMP + 45 H+ + Prenol-45n teichoic acid  (cytosol)

206. Poly(glycerol-phosphate) alpha-glucosyltransferase (rxn10193_c0), EC 2.4.1.52
   45 UDP-glucose + Prenol-45n teichoic acid -> 45 UDP + Prenol-45n teichoic acid-glucose substituted  (cytosol)

207. D-alanine-poly(phosphoribitol) ligase (rxn10191_c0), EC 6.1.1.13
   45 ATP + 45 D-Alanine + Prenol-45n teichoic acid -> 45 PPi + 45 AMP + 90 H+ + Prenol-45n teichoic acid-alanine substituted  (cytosol)

208. anteisoheptadecanoyl-UDP-glucosyltransferase (monoglucosyl) (rxn10284_c0)
   UDP-glucose + 1,2-Dianteisoheptadecanoyl-sn-glycerol -> UDP + Monoglucosyl-1,2 dianteisoheptadecanoylglycerol  (cytosol)

209. anteisoheptadecanoyl-UDP-glucosyltransferase (diglucosyl) (rxn10275_c0)
   UDP-glucose + Monoglucosyl-1,2 dianteisoheptadecanoylglycerol -> UDP + Diglucosyl-1,2 dianteisoheptadecanoylglycerol  (cytosol)

210. anteisoheptadecanoyl-lipoteichoic acid synthesis (n=24), linked, unsubstituted (rxn10293_c0), EC 2.7.8.12
   24 CDPglycerol + Diglucosyl-1,2 dianteisoheptadecanoylglycerol -> 24 CMP + 24 H+ + Anteisoheptadecanoyllipoteichoic acid (n=24), linked, unsubstituted  (cytosol)

211. anteisoheptadecanoyl-lipoteichoic acid synthesis (n=24), linked, N-acetylglucosamine substituted (rxn10311_c0), EC 2.7.8.-
   24 UDP-N-acetylglucosamine + Anteisoheptadecanoyllipoteichoic acid (n=24), linked, unsubstituted <-> 24 UDP + Anteisoheptadecanoyllipoteichoic acid (n=24), linked, N-acetyl-D-glucosamine  (cytosol)
   Genes: CACET_RS09115 and CACET_RS01030

212. anteisoheptadecanoyl-lipoteichoic acid synthesis (n=24), unlinked, D-alanine substituted (rxn10320_c0)
   24 ATP + 24 D-Alanine + Anteisoheptadecanoyllipoteichoic acid (n=24), linked, unsubstituted -> 24 PPi + 24 AMP + 48 H+ + Anteisoheptadecanoyllipoteichoic acid (n=24), linked, D-alanine substituted  (cytosol)

213. anteisoheptadecanoyl-lipoteichoic acid synthesis (n=24), linked, glucose substituted (rxn10302_c0), EC 2.4.1.52
   24 UDP-glucose + Anteisoheptadecanoyllipoteichoic acid (n=24), linked, unsubstituted -> 24 UDP + Anteisoheptadecanoyllipoteichoic acid (n=24), linked, glucose substituted  (cytosol)

214. S-Adenosyl-L-methionine hydrolase (rxn00125_c0), EC 3.3.1.2
   H+ + 5-Methylthioadenosine + L-Homoserine -> H2O + S-Adenosyl-L-methionine  (cytosol)
   KEGG R00175

215. 2-octaprenylphenol hydroxylase (rxn12225_c0)
   O2 + 2 2-Octaprenylphenol -> 2 2-Octaprenyl-6-hydroxyphenol  (cytosol)

216. rxn12008 (rxn12008_c0), EC 2.5.1.-
   Isopentenyldiphosphate + all-trans-Heptaprenyl diphosphate -> PPi + H+ + Farnesylfarnesylgeraniol  (cytosol)
   KEGG R05611